Organism: Homo sapiens

Predicted complexes listed under this subunit:
1. PJA1, [this subunit] [hu.MAP2]
2. ARHGAP36, [this subunit] [hu.MAP3]
3. PJA1, [this subunit], IQCN [hu.MAP2]
4. APOD, ARHGAP36, [this subunit] [hu.MAP3]

Subunit: MAGED4